IMP biosynthesis via de novo pathway in Oxyruncus cristatus

Class: Purine metabolism. Proteins placed by automatic annotation (unreviewed entries).

Sub-pathway: 5-amino-1-(5-phospho-D-ribosyl)imidazole from N(2)-formyl-N(1)-(5-phospho-D-ribosyl)glycinamide
Step 2 of 2: phosphoribosylformylglycinamidine cyclo-ligase (EC 6.3.3.1); phosphoribosylamine--glycine ligase (EC 6.3.4.13); phosphoribosylglycinamide formyltransferase 1 (EC 2.1.2.2). Genes: Gart_1 (OXYCRI_R01417, A0A7L1A5N3)
  2-formamido-N(1)-(5-O-phospho-beta-D-ribosyl)acetamidine + ATP = 5-amino-1-(5-phospho-beta-D-ribosyl)imidazole + ADP + phosphate + H(+) [RHEA:23032]
  5-phospho-beta-D-ribosylamine + glycine + ATP = N(1)-(5-phospho-beta-D-ribosyl)glycinamide + ADP + phosphate + H(+) [RHEA:17453]
  N(1)-(5-phospho-beta-D-ribosyl)glycinamide + (6R)-10-formyltetrahydrofolate = N(2)-formyl-N(1)-(5-phospho-beta-D-ribosyl)glycinamide + (6S)-5,6,7,8-tetrahydrofolate + H(+) [RHEA:15053]

Sub-pathway: 5-amino-1-(5-phospho-D-ribosyl)imidazole-4-carboxamide from 5-amino-1-(5-phospho-D-ribosyl)imidazole-4-carboxylate
Step 2 of 2: adenylosuccinate lyase (EC 4.3.2.2). Genes: Adsl (OXYCRI_R06439, A0A7L0ZN81)
  (2S)-2-[5-amino-1-(5-phospho-beta-D-ribosyl)imidazole-4-carboxamido]succinate = 5-amino-1-(5-phospho-beta-D-ribosyl)imidazole-4-carboxamide + fumarate [RHEA:23920]
  N(6)-(1,2-dicarboxyethyl)-AMP = fumarate + AMP [RHEA:16853]

Sub-pathway: IMP from 5-formamido-1-(5-phospho-D-ribosyl)imidazole-4-carboxamide
Step 1 of 1: IMP cyclohydrolase (EC 3.5.4.10); phosphoribosylaminoimidazolecarboxamide formyltransferase (EC 2.1.2.3). Genes: Atic (OXYCRI_R12820, A0A7L1A645)
  IMP + H2O = 5-formamido-1-(5-phospho-D-ribosyl)imidazole-4-carboxamide [RHEA:18445]
  (6R)-10-formyltetrahydrofolate + 5-amino-1-(5-phospho-beta-D-ribosyl)imidazole-4-carboxamide = 5-formamido-1-(5-phospho-D-ribosyl)imidazole-4-carboxamide + (6S)-5,6,7,8-tetrahydrofolate [RHEA:22192]
  10-formyldihydrofolate + 5-amino-1-(5-phospho-beta-D-ribosyl)imidazole-4-carboxamide = 5-formamido-1-(5-phospho-D-ribosyl)imidazole-4-carboxamide + 7,8-dihydrofolate [RHEA:59144]

Not placed at a step:
Other members. Genes: Airc (OXYCRI_R14343, A0A7L0ZKM1), Gart_2 (OXYCRI_R10277, A0A7L0ZX87)
